Organism: Mus musculus
Source: Rat Genome Database disease ontology annotations
Evidence codes: ISO sequence orthology

Genes annotated directly (2):
- Atp1a2 (ATPase, Na+/K+ transporting, alpha 2 polypeptide): ISO from OMIM; ISO from ClinVar PMID:11439943
- Cacna1a (calcium channel, voltage-dependent, P/Q type, alpha 1A subunit): ISO from ClinVar PMID:25741868

Disease: Alternating Hemiplegia of Childhood 1
Alternating hemiplegia of childhood is a rare syndrome of episodic hemi- or quadriplegia lasting minutes to days. Most cases are accompanied by dystonic posturing, choreoathetoid movements, nystagmus, other ocular motor abnormalities, autonomic disturbances, and progressive cognitive impairment. Alternating hemiplegia of childhood-1 (AHC1) is caused by heterozygous mutation in the ATP1A2 gene on chromosome 1q23. (OMIM)
Identifier: DOID:9009197
Synonyms: AHC1
Parent terms: is a alternating hemiplegia of childhood
